Organism: Oryza brachyantha
Source: MapMan bin assignment (PLAZA 5.0)

Genes assigned to this bin (4):
- LOC102710388 (upstream activation factor subunit spp27-like)
- LOC102719082 (protein TRI1-like)
- OB03G41990
- OB12G20930

MapMan bin: Chromatin organisation > organelle machinery > SWI-B chromatin-remodeling complexes > component SWIB
Identifier: 12.6.1.1
Parent bin: Chromatin organisation > organelle machinery > SWI-B chromatin-remodeling complexes
